Pathway: Porphyrin metabolism - Chitinophaga sp. MD30
KEGG pathway chim00860
Organism: Chitinophaga sp. MD30 (Prokaryotes > Bacteria > Bacteroidota > Chitinophaga)
Genes are placed on KEGG's reference pathway by orthology. The organism may not use every step.
Class: Metabolism > Metabolism of cofactors and vitamins

Porphyrins are a group of chemical compounds with the backbone ring structure consisting of four linked pyrrole units. Metal complexes of porphyrins, as well as those of corrinoids with the one-carbon shorter ring structure, play important biological roles. They include iron-containing heme, magnesium-containing chlorophyll, nickel-containing coenzyme F430 and cobalt-containing cobamide (such as vitamin B12 coenzyme) as shown in this map.

## Heme biosynthesis, plants and bacteria, glutamate => heme (module M00121, complete in this genome)
(1) L-Glutamate => L-Glutamyl-tRNA(Glu). tRNA(Glu) + L-Glutamate + ATP <=> L-Glutamyl-tRNA(Glu) + Diphosphate + AMP (R05578, EC 6.1.1.17). Catalysed by glutamyl-tRNA synthetase: CK934_02395.
(2) L-Glutamyl-tRNA(Glu) => (S)-4-Amino-5-oxopentanoate. L-Glutamyl-tRNA(Glu) + NADPH + H+ <=> (S)-4-Amino-5-oxopentanoate + tRNA(Glu) + NADP+ (R04109, EC 1.2.1.70). Catalysed by glutamyl-tRNA reductase: hemA (CK934_26765).
(3) (S)-4-Amino-5-oxopentanoate => 5-Aminolevulinate. 5-Aminolevulinate <=> (S)-4-Amino-5-oxopentanoate (R02272, EC 5.4.3.8). Catalysed by glutamate-1-semialdehyde 2,1-aminomutase: hemL (CK934_26795).
(4) 5-Aminolevulinate => Porphobilinogen. 2 5-Aminolevulinate <=> Porphobilinogen + 2 H2O (R00036, EC 4.2.1.24). Catalysed by porphobilinogen synthase: CK934_26790.
(5) Porphobilinogen => Hydroxymethylbilane. 4 Porphobilinogen + H2O <=> Hydroxymethylbilane + 4 Ammonia (R00084, EC 2.5.1.61). Catalysed by hydroxymethylbilane synthase: CK934_26770.
(6) Hydroxymethylbilane => Uroporphyrinogen III. Hydroxymethylbilane <=> Uroporphyrinogen III + H2O (R03165, EC 4.2.1.75). Catalysed by uroporphyrinogen-III synthase: CK934_03350, CK934_26775.
(7) Uroporphyrinogen III => Coproporphyrinogen III. Uroporphyrinogen III <=> Coproporphyrinogen III + 4 CO2 (R03197, EC 4.1.1.37). Catalysed by uroporphyrinogen decarboxylase: hemE (CK934_26780).
(8) Coproporphyrinogen III => Protoporphyrinogen IX. Coproporphyrinogen III + Oxygen <=> Protoporphyrinogen IX + 2 CO2 + 2 H2O (R03220, EC 1.3.3.3). Catalysed by coproporphyrinogen III oxidase: CK934_26785.
(9) Protoporphyrinogen IX => Protoporphyrin. Protoporphyrinogen IX + 3 Oxygen <=> Protoporphyrin + 3 Hydrogen peroxide (R03222, EC 1.3.3.4). Catalysed by protoporphyrinogen/coproporphyrinogen III oxidase: hemG (CK934_26755).
(10) Protoporphyrin => Heme. Protoporphyrin + Fe2+ <=> Heme + 2 H+ (R00310, EC 4.98.1.1). Catalysed by protoporphyrin/coproporphyrin ferrochelatase: CK934_26760.

## Heme biosynthesis, bacteria, glutamyl-tRNA => coproporphyrin III => heme (module M00926, partly present)
(1) L-Glutamyl-tRNA(Glu) => (S)-4-Amino-5-oxopentanoate. Reaction R04109 (hemA), as in step 2 of module M00121.
(2) (S)-4-Amino-5-oxopentanoate => 5-Aminolevulinate. Reaction R02272 (hemL), as in step 3 of module M00121.
(3) 5-Aminolevulinate => Porphobilinogen. Reaction R00036 (CK934_26790), as in step 4 of module M00121.
(4) Porphobilinogen => Hydroxymethylbilane. Reaction R00084 (CK934_26770), as in step 5 of module M00121.
(5) Hydroxymethylbilane => Uroporphyrinogen III. Reaction R03165 (CK934_03350, CK934_26775), as in step 6 of module M00121.
(6) Uroporphyrinogen III => Coproporphyrinogen III. Reaction R03197 (hemE), as in step 7 of module M00121.
(7) Coproporphyrinogen III => Coproporphyrin III. Coproporphyrinogen III + 3 Oxygen <=> Coproporphyrin III + 3 Hydrogen peroxide (R04178, EC 1.3.3.15). Catalysed by protoporphyrinogen/coproporphyrinogen III oxidase: hemG.
(8) Coproporphyrin III => Fe-coproporphyrin III. Fe-coproporphyrin III + 2 H+ <=> Coproporphyrin III + Fe2+ (R11329, EC 4.99.1.9). Catalysed by protoporphyrin/coproporphyrin ferrochelatase: CK934_26760.
(9) Fe-coproporphyrin III => Heme. Reaction R11522. No gene is listed for this step.

## Cobalamin biosynthesis, cobyrinate a,c-diamide => cobalamin (module M00122, partly present)
(1) Cob(II)yrinate a,c diamide => Adenosyl cobyrinate a,c diamide. 2 ATP + 2 Cob(II)yrinate a,c diamide + [Reduced NADPH---hemoprotein reductase] <=> 2 Triphosphate + 2 Adenosyl cobyrinate a,c diamide + [Oxidized NADPH---hemoprotein reductase] (R12184, EC 2.5.1.17). Catalysed by cob(I)alamin adenosyltransferase: CK934_28495.
(2) Adenosyl cobyrinate a,c diamide => Adenosyl cobyrinate hexaamide. Reaction R05225. No gene is listed for this step.
(3) Adenosyl cobyrinate hexaamide => Adenosyl cobinamide. Reaction R07302. No gene is listed for this step.
(4) Adenosyl cobinamide => Adenosyl cobinamide phosphate. Adenosyl cobinamide + ATP <=> Adenosyl cobinamide phosphate + ADP (R05221, EC 2.7.1.156). Catalysed by adenosylcobinamide kinase / adenosylcobinamide-phosphate guanylyltransferase: CK934_06830. Alternatively: Adenosyl cobinamide + GTP <=> Adenosyl cobinamide phosphate + GDP (R06558, EC 2.7.1.156). Catalysed by adenosylcobinamide kinase / adenosylcobinamide-phosphate guanylyltransferase: CK934_06830.
(5) Adenosyl cobinamide phosphate => Adenosine-GDP-cobinamide. Adenosyl cobinamide phosphate + GTP <=> Adenosine-GDP-cobinamide + Diphosphate (R05222, EC 2.7.7.62). Catalysed by adenosylcobinamide kinase / adenosylcobinamide-phosphate guanylyltransferase: CK934_06830.
(6) New starting compound: Dimethylbenzimidazole => N1-(5-Phospho-alpha-D-ribosyl)-5,6-dimethylbenzimidazole. Nicotinate D-ribonucleotide + Dimethylbenzimidazole <=> Nicotinate + N1-(5-Phospho-alpha-D-ribosyl)-5,6-dimethylbenzimidazole + H+ (R04148, EC 2.4.2.21). Catalysed by nicotinate-nucleotide--dimethylbenzimidazole phosphoribosyltransferase: cobT (CK934_06825).
(7) N1-(5-Phospho-alpha-D-ribosyl)-5,6-dimethylbenzimidazole => alpha-Ribazole. N1-(5-Phospho-alpha-D-ribosyl)-5,6-dimethylbenzimidazole + H2O <=> alpha-Ribazole + Orthophosphate (R04594, EC 3.1.3.73). Catalysed by alpha-ribazole phosphatase: cobC (CK934_06815).
(8) Adenosine-GDP-cobinamide + alpha-Ribazole => Cobamide coenzyme. Cobamide coenzyme + GMP <=> Adenosine-GDP-cobinamide + alpha-Ribazole (R05223, EC 2.7.8.26). Catalysed by adenosylcobinamide-GDP ribazoletransferase: CK934_06820.

## Siroheme biosynthesis, glutamyl-tRNA => siroheme (module M00846, partly present)
(1) L-Glutamyl-tRNA(Glu) => (S)-4-Amino-5-oxopentanoate. Reaction R04109 (hemA), as in step 2 of module M00121.
(2) (S)-4-Amino-5-oxopentanoate => 5-Aminolevulinate. Reaction R02272 (hemL), as in step 3 of module M00121.
(3) 5-Aminolevulinate => Porphobilinogen. Reaction R00036 (CK934_26790), as in step 4 of module M00121.
(4) Porphobilinogen => Hydroxymethylbilane. Reaction R00084 (CK934_26770), as in step 5 of module M00121.
(5) Hydroxymethylbilane => Uroporphyrinogen III. Reaction R03165 (CK934_03350, CK934_26775), as in step 6 of module M00121.
(6) Uroporphyrinogen III => Precorrin 2. 2 S-Adenosyl-L-methionine + Uroporphyrinogen III <=> 2 S-Adenosyl-L-homocysteine + Precorrin 2 (R03194, EC 2.1.1.107). Catalysed by uroporphyrin-III C-methyltransferase: cobA (CK934_27675).
(7) Precorrin 2 => Sirohydrochlorin. Precorrin 2 + NAD+ <=> Sirohydrochlorin + NADH + H+ (R03947, EC 1.3.1.76). Catalysed by precorrin-2 dehydrogenase: CK934_27670.
(8) Sirohydrochlorin => Siroheme. Reaction R02864. No gene is listed for this step.

## Further reactions
* Hydrogenobyrinate a,c diamide => Cob(II)yrinate a,c diamide. Hydrogenobyrinate a,c diamide + Cobalt ion + ATP + H2O <=> Cob(II)yrinate a,c diamide + Orthophosphate + ADP + H+ (R05227, EC 6.6.1.2). Catalysed by cobaltochelatase CobN: CK934_17420.
* Cob(I)yrinate a,c diamide => Adenosyl cobyrinate a,c diamide. Cob(I)yrinate a,c diamide + ATP <=> Adenosyl cobyrinate a,c diamide + Triphosphate (R05220, EC 2.5.1.17). Catalysed by cob(I)alamin adenosyltransferase: CK934_28495.
* Uroporphyrinogen I => Coproporphyrinogen I. Uroporphyrinogen I <=> Coproporphyrinogen I + 4 CO2 (R04972, EC 4.1.1.37). Catalysed by uroporphyrinogen decarboxylase: hemE.
* Heme => Heme O. Heme + H2O + trans,trans-Farnesyl diphosphate <=> Heme O + Diphosphate (R07411, EC 2.5.1.141). Catalysed by heme o synthase: cyoE (CK934_03590).
* Heme O => Heme A. Heme O + H2O + 2 Acceptor <=> Heme A + 2 Reduced acceptor (R07412, EC 1.17.99.9). Catalysed by heme a synthase: CK934_05380.
* Cob(I)alamin => Cobamide coenzyme. ATP + Cob(I)alamin <=> Triphosphate + Cobamide coenzyme (R01492, EC 2.5.1.17). Catalysed by cob(I)alamin adenosyltransferase: CK934_28495.
* Cobinamide => Adenosyl cobinamide. ATP + Cobinamide <=> Triphosphate + Adenosyl cobinamide (R07268, EC 2.5.1.17). Catalysed by cob(I)alamin adenosyltransferase: CK934_28495.

## Compounds on the reference map, across all species
L-Glutamate; Heme; Glycine; L-Threonine; Cobamide coenzyme; 5-Aminolevulinate; Bilirubin; Biliverdin; Cytochrome c; Cob(II)alamin; Siroheme; Cob(I)alamin; Porphobilinogen; Aquacob(III)alamin; Hydroxymethylbilane; Uroporphyrinogen III; Protoporphyrinogen IX; Hemoglobin; Chlorophyllide; Protoporphyrin; Precorrin 2; Uroporphyrin III; 4,5-Dioxopentanoate; Cyanocobalamin; Protochlorophyllide; L-Glutamyl-tRNA(Glu); Transferrin[Fe(II)]2; Dimethylbenzimidazole; Transferrin[Fe(III)]2; (R)-1-Aminopropan-2-ol; Coproporphyrinogen III; Aminoimidazole ribotide; Magnesium protoporphyrin; (S)-4-Amino-5-oxopentanoate; D-1-Aminopropan-2-ol O-phosphate; Magnesium protoporphyrin monomethyl ester; N1-(5-Phospho-alpha-D-ribosyl)-5,6-dimethylbenzimidazole; Chlorophyll a; Chlorophyll b; Uroporphyrinogen I; Uroporphyrin I; Coproporphyrinogen I; Coproporphyrin I; Coproporphyrin III; Precorrin 3A; Cobyrinate; Cobinamide; alpha-Ribazole; Coenzyme F430; Sirohydrochlorin; Apoferritin; Apotransferrin; Oxyhemoglobin; Myoglobin; Cytochrome a; Catalase; Peroxidase; (3Z)-Phycocyanobilin; Bilirubin beta-diglucuronide; L-Urobilinogen; I-Urobilinogen; D-Urobilinogen; L-Urobilin; Urobilin; D-Urobilin; Pheophytin a; Bacteriopheophytin; (3Z)-Phycoerythrobilin; (3Z)-Phytochromobilin; Precorrin 6Y; Precorrin 6X; Hydrogenobyrinate; Precorrin 3B; Precorrin 4; Precorrin 8X; Precorrin 5; Hydrogenobyrinate a,c diamide; Cob(II)yrinate a,c diamide; Cob(I)yrinate a,c diamide; Adenosyl cobyrinate a,c diamide; Adenosyl cobyrinate hexaamide; Adenosyl cobinamide; Adenosyl cobinamide phosphate; Adenosine-GDP-cobinamide; Bacteriochlorophyll a; Bacteriochlorophyll b; Cobalt-sirohydrochlorin; Cobalt-precorrin 4; Cobalt-precorrin 6; Cobalt-dihydro-precorrin 6; Cobalt-precorrin 8; 15,16-Dihydrobiliverdin; 13(1)-Hydroxy-magnesium-protoporphyrin IX 13-monomethyl ester; 13(1)-Oxo-magnesium-protoporphyrin IX 13-monomethyl ester; Divinylprotochlorophyllide; Divinyl chlorophyllide a; Divinylchlorophyll a; Zn-Bacteriochlorophyll a; L-Threonine O-3-phosphate; Fe2+; Fe3+; Heme A; Heme O; Cobalt-precorrin 5A; Cobalt-precorrin 5B; Cobalt-precorrin 7; 7(1)-Hydroxychlorophyllide a; Chlorophyllide b; Cobalt-factor III; Pheophorbide a; Red chlorophyll catabolite; Pyropheophorbide a; Primary fluorescent chlorophyll catabolite; 7(1)-Hydroxychlorophyll a; 3-Vinylbacteriochlorophyllide a; 3-Hydroxyethylbacteriochlorophyllide a; 3-Hydroxyethylchlorophyllide a; Bacteriochlorophyllide a; Bacteriochlorophyllide b; 8-Ethyl-12-methyl-3-vinylbacteriochlorophyllide d; Bacteriochlorophyllide d; Bacteriochlorophyllide c; Bacteriochlorophyll d; Bacteriochlorophyll c; Ferritin; 5-Oxo-delta-bilirubin; Geranylgeranyl bacteriochlorophyllide a; Fe-coproporphyrin III; 8,12-Diethyl-3-vinylbacteriochlorophyllide d; 12-Ethyl-8-propyl-3-vinylbacteriochlorophyllide d; 12-Ethyl-8-isobutyl-3-vinylbacteriochlorophyllide d; 8-Ethyl-12-methylbacteriochlorophyllide d; 8,12-Diethylbacteriochlorophyllide d; 12-Ethyl-8-propylbacteriochlorophyllide d; 12-Ethyl-8-isobutylbacteriochlorophyllide d; Geranylgeranyl bacteriochlorophyllide b; Nickel-sirohydrochlorin; Nickel-sirohydrochlorin a,c-diamide; 15,17(3)-Seco-F430-17(3)-acid; Bacteriochlorophyllide e; Biliverdin-IX-delta; Biliverdin-IX-beta; 5-Hydroxybenzimidazole; 12,18-Didecarboxysiroheme; Dihydro-heme d1; Heme d1; 5-Methoxybenzimidazole; 5-Methoxy-6-methylbenzimidazole

## Modules complete in this genome
* Heme biosynthesis, plants and bacteria, glutamate => heme (M00121)

## Related pathways
* Purine metabolism; Alanine, aspartate and glutamate metabolism; Glycine, serine and threonine metabolism; Riboflavin metabolism
